A KEGG organism pathway
Organism: Macrococcus bovicus (Prokaryotes > Bacteria > Bacilli > Macrococcus)
Genes are placed on KEGG's reference pathway by orthology. The organism may not use every step.
Only part of this genome's gene assignments is listed here.

Reactions:
- L-Methionine => S-Adenosyl-L-methionine. Orthophosphate + Diphosphate + S-Adenosyl-L-methionine <=> ATP + L-Methionine + H2O (R00177, EC 2.5.1.6). Catalysed by S-adenosylmethionine synthetase: metK (QSV55_08390).
- 3-Dehydroshikimate => 3,5-Dehydroshikimate. 3-Dehydroshikimate + NADP+ <=> 3,5-Dehydroshikimate + NADPH + H+ (R12885, EC 1.1.1.25). Catalysed by shikimate dehydrogenase: aroE (QSV55_06770).

The pathway described above: Biosynthesis of various plant secondary metabolites - Macrococcus bovicus
KEGG pathway mboc00999
Class: Metabolism > Biosynthesis of other secondary metabolites
